MapMan bin: Coenzyme metabolism > iron-sulfur cluster assembly machinery > cytosolic CIA system > transfer phase > assembly factor (NAR1)
Species: Micromonas commoda
Database: MapMan bin assignment (PLAZA 5.0)
Identifier: 7.11.3.2.4
Parent bin: Coenzyme metabolism > iron-sulfur cluster assembly machinery > cytosolic CIA system > transfer phase

Genes assigned to this bin (1):
- MCO07G565
